Organism: Sporolactobacillus nakayamae. Proteins placed by automatic annotation (unreviewed entries).

Sub-pathway: menaquinol from 1,4-dihydroxy-2-naphthoate
Step 1 of 2: 1,4-dihydroxy-2-naphthoate polyprenyltransferase (EC 2.5.1.74). Genes: menA (SAMN02982927_02452, A0A1I2TUP0)
  an all-trans-polyprenyl diphosphate + 1,4-dihydroxy-2-naphthoate + H(+) = a 2-demethylmenaquinol + CO2 + diphosphate [RHEA:26478]
Step 2 of 2: demethylmenaquinone methyltransferase (EC 2.1.1.163). Genes: menG (SAMN02982927_00119, A0A1I2MVC1)
  a 2-demethylmenaquinol + S-adenosyl-L-methionine = a menaquinol + S-adenosyl-L-homocysteine + H(+) [RHEA:42640]

Not placed at a step:
Member: o-succinylbenzoate--CoA ligase (EC 6.2.1.26). Genes: menE (SAMN02982927_03160, A0A1I2VMP8)
  2-succinylbenzoate + ATP + CoA = 2-succinylbenzoyl-CoA + AMP + diphosphate [RHEA:17009]
Member: 2-succinyl-5-enolpyruvyl-6-hydroxy-3-cyclohexene-1-carboxylic-acid synthase (EC 2.2.1.9). Genes: menD (SAMN02982927_00245, A0A1I2N479)
  isochorismate + 2-oxoglutarate + H(+) = 5-enolpyruvoyl-6-hydroxy-2-succinyl-cyclohex-3-ene-1-carboxylate + CO2 [RHEA:25593]
Member: 2-succinyl-6-hydroxy-2,4-cyclohexadiene-1-carboxylate synthase (EC 4.2.99.20). Genes: menH (SAMN02982927_00244, A0A1I2N1X8)
  5-enolpyruvoyl-6-hydroxy-2-succinyl-cyclohex-3-ene-1-carboxylate = (1R,6R)-6-hydroxy-2-succinyl-cyclohexa-2,4-diene-1-carboxylate + pyruvate [RHEA:25597]
Member: 1,4-dihydroxy-2-naphthoyl-CoA synthase (EC 4.1.3.36). Genes: menB (SAMN02982927_03161, A0A1I2VSA0)
  2-succinylbenzoyl-CoA + H(+) = 1,4-dihydroxy-2-naphthoyl-CoA + H2O [RHEA:26562]
Other members. Genes: SAMN02982927_00243 (A0A1I2N276), SAMN02982927_00834 (A0A1I2PKB4)

Pathway: menaquinone biosynthesis (quinol/quinone metabolism) in Sporolactobacillus nakayamae.
